Thiamine metabolism in unclassified Lachnospiraceae (metagenomic species pangenome msp_0382)
Subsystem of Gut microbiome atlas model msp_0382, a genome-scale metabolic model of unclassified Lachnospiraceae (metagenomic species pangenome msp_0382). It holds 11 reactions.
The model file names no subsystems; reactions are grouped by the subsystem or pathway that their identifiers have in BiGG, VMH, KEGG or MetaCyc, so a group may be only a fragment of its pathway.

- ATP + Toxopyrimidine => ADP + 4-Amino-5-phosphomethyl-2-methylpyrimidine in the cytosol. ATP:4-amino-5-hydroxymethyl-2-methylpyrimidine 5-phosphotransferase (EC 2.7.1.49), no gene assigned.
- ATP + 4-Amino-5-phosphomethyl-2-methylpyrimidine <=> ADP + 4-Amino-2-methyl-5-diphosphomethylpyrimidine in the cytosol. ATP:4-amino-2-methyl-5-phosphomethylpyrimidine phosphotransferase (EC 2.7.4.7), no gene assigned.
- H+ + 4-Methyl-5--2-phosphoethyl-thiazole + 4-Amino-2-methyl-5-diphosphomethylpyrimidine <=> PPi + Thiamine phosphate in the cytosol. 2-Methyl-4-amino-5-hydroxymethylpyrimidine-diphosphate:4-methyl-5- (EC 2.5.1.3), no gene assigned.
- ATP + Thiamine phosphate <=> ADP + TPP in the cytosol. ATP:thiamin-phosphate phosphotransferase (EC 2.7.4.16), no gene assigned.
- H2O + TPP => Phosphate + H+ + Thiamine phosphate in the cytosol. Thiamin diphosphate phosphohydrolase (EC 3.6.1.15), no gene assigned.
- H2O + Thiamine phosphate => Phosphate + H+ + Thiamin in the cytosol. thiamin phosphatase, extracellular (EC 3.1.3.-, 3.1.3.2), no gene assigned.
- ATP + Thiamin => AMP + TPP in the cytosol. ATP:thiamin pyrophosphotransferase (EC 2.7.6.2), no gene assigned.
- ATP + TPP <=> ADP + Thiamin triphosphate in the cytosol. ATP:thiamin pyrophosphotransferase (EC 2.7.4.15, 2.7.6.2), no gene assigned.
- ATP + 4-Methyl-5--2-hydroxyethyl-thiazole => ADP + 4-Methyl-5--2-phosphoethyl-thiazole in the cytosol. ATP:4-methyl-5-(2-hydroxyethyl)-thiazole 2-phosphotransferase (EC 2.7.1.50), no gene assigned.
- Pyruvate + H+ + Glyceraldehyde3-phosphate => CO2 + 1-deoxy-D-xylulose5-phosphate in the cytosol. 1-Deoxy-D-xylulose-5-phosphate pyruvate-lyase (carboxylating) (EC 2.2.1.7), no gene assigned.
- L-Cysteine + C15811 <=> L-Alanine + C15812 in the cytosol. L-cysteine:[ThiI] sulfurtransferase (EC 2.8.1.7), no gene assigned.